Spermidine biosynthesis in Pseudoduganella guangdongensis

Class: Amine and polyamine biosynthesis. Proteins placed by automatic annotation (unreviewed entries).

Sub-pathway: spermidine from putrescine
Step 1 of 1: spermidine synthase (EC 2.5.1.16). Genes: speE (GTP41_03825, A0A6N9HDV0)
  S-adenosyl 3-(methylsulfanyl)propylamine + putrescine = S-methyl-5'-thioadenosine + spermidine + H(+) [RHEA:12721]
